A KEGG organism pathway
Organism: Anas acuta (northern pintail) (Eukaryotes > Animals > Birds > Anseriformes)
The steps and any description are KEGG's general ones. This genome's genes are matched to them by orthology.
Only part of this genome's gene assignments is listed here.

Reaction sequence 1 (genes listed for only part of it)
1. UDP-N-acetyl-alpha-D-glucosamine => N-Acetyl-D-mannosamine. UDP-N-acetyl-alpha-D-glucosamine + H2O <=> N-Acetyl-D-mannosamine + UDP (R00414, EC 3.2.1.183). Catalysed by bifunctional UDP-N-acetylglucosamine 2-epimerase / N-acetylmannosamine kinase: GNE (137848671).
2. N-Acetyl-D-mannosamine => N-Acetyl-D-mannosamine 6-phosphate. ATP + N-Acetyl-D-mannosamine <=> ADP + N-Acetyl-D-mannosamine 6-phosphate (R02705, EC 2.7.1.60). Catalysed by bifunctional UDP-N-acetylglucosamine 2-epimerase / N-acetylmannosamine kinase: GNE.
3. N-Acetyl-D-mannosamine 6-phosphate <=> N-Acetylneuraminate 9-phosphate. N-Acetylneuraminate 9-phosphate + Orthophosphate <=> N-Acetyl-D-mannosamine 6-phosphate + Phosphoenolpyruvate + H2O (R04435, EC 2.5.1.56, 2.5.1.57). Catalysed by sialic acid synthase: NANS (137847902).
4. N-Acetylneuraminate 9-phosphate => N-Acetylneuraminate. N-Acetylneuraminate 9-phosphate + H2O <=> N-Acetylneuraminate + Orthophosphate (R01805, EC 3.1.3.29). Catalysed by N-acylneuraminate-9-phosphatase: NANP (137853731).
5. N-Acetylneuraminate <=> CMP-N-acetylneuraminate. CTP + N-Acetylneuraminate <=> Diphosphate + CMP-N-acetylneuraminate (R01117, EC 2.7.7.43). Catalysed by N-acylneuraminate/3-deoxy-D-glycero-D-galacto-nononate cytidylyltransferase: CMAS (137841814).
6. CMP-N-acetylneuraminate => CMP-N-glycoloylneuraminate. Reaction R01115.

Reaction sequence 2
1. GDP-mannose => GDP-4-dehydro-6-deoxy-D-mannose. GDP-mannose <=> GDP-4-dehydro-6-deoxy-D-mannose + H2O (R00888, EC 4.2.1.47). Catalysed by GDPmannose 4,6-dehydratase: GMDS (137850666).
2. GDP-4-dehydro-6-deoxy-D-mannose => GDP-L-fucose. GDP-L-fucose + NADP+ <=> GDP-4-dehydro-6-deoxy-D-mannose + NADPH + H+ (R05692, EC 1.1.1.271). Catalysed by GDP-L-fucose synthase: GFUS (137851567).

Further reactions
UDP-glucose => UDP-glucuronate. UDP-glucose + H2O + 2 NAD+ <=> UDP-glucuronate + 2 NADH + 2 H+ (R00286, EC 1.1.1.22). Catalysed by UDPglucose 6-dehydrogenase: UGDH (137855712).
dTDP-glucose => dTDP-4-oxo-6-deoxy-D-glucose. dTDP-glucose <=> dTDP-4-oxo-6-deoxy-D-glucose + H2O (R06513, EC 4.2.1.46). Catalysed by dTDP-glucose 4,6-dehydratase: TGDS (137854065).
D-Mannose 6-phosphate => 3-Deoxy-D-glycero-D-galacto-non-2-ulopyranosonate 9-phosphate. Phosphoenolpyruvate + D-Mannose 6-phosphate + H2O <=> 3-Deoxy-D-glycero-D-galacto-non-2-ulopyranosonate 9-phosphate + Orthophosphate (R11439, EC 2.5.1.132). Catalysed by sialic acid synthase: NANS.
3-Deoxy-D-glycero-D-galacto-non-2-ulopyranosonate => CMP-3-deoxy-D-glycero-D-galacto-non-2-ulopyranosonate. CTP + 3-Deoxy-D-glycero-D-galacto-non-2-ulopyranosonate <=> Diphosphate + CMP-3-deoxy-D-glycero-D-galacto-non-2-ulopyranosonate (R11441, EC 2.7.7.92). Catalysed by N-acylneuraminate/3-deoxy-D-glycero-D-galacto-nononate cytidylyltransferase: CMAS.
D-Mannose 1-phosphate <=> GDP-mannose. GTP + D-Mannose 1-phosphate <=> Diphosphate + GDP-mannose (R00885, EC 2.7.7.13). Catalysed by mannose-1-phosphate guanylyltransferase: GMPPA (137859010), GMPPB (137862746).
N-Glycoloyl-neuraminate <=> CMP-N-glycoloylneuraminate. CTP + N-Glycoloyl-neuraminate <=> Diphosphate + CMP-N-glycoloylneuraminate (R04215, EC 2.7.7.43). Catalysed by N-acylneuraminate/3-deoxy-D-glycero-D-galacto-nononate cytidylyltransferase: CMAS.
Ferricytochrome b5 => Ferrocytochrome b5. NADH + 2 Ferricytochrome b5 <=> NAD+ + 2 Ferrocytochrome b5 + H+ (R00100, EC 1.6.2.2). Catalysed by cytochrome-b5 reductase: CYB5R3 (137842449), CYB5R4 (137854530), CYB5R2 (137857921), CYB5R5 (137860378).
N-Acetylneuraminate => N-Acetyl-D-mannosamine. N-Acetylneuraminate <=> N-Acetyl-D-mannosamine + Pyruvate (R01811, EC 4.1.3.3). Catalysed by N-acetylneuraminate lyase: NPL (137860305).
D-Glucose 1-phosphate <=> UDP-glucose. UTP + D-Glucose 1-phosphate <=> Diphosphate + UDP-glucose (R00289, EC 2.7.7.9). Catalysed by UTP--glucose-1-phosphate uridylyltransferase: UGP2 (137853334).
N-Acetyl-alpha-D-glucosamine 1-phosphate => UDP-N-acetyl-alpha-D-glucosamine. UTP + N-Acetyl-alpha-D-glucosamine 1-phosphate <=> Diphosphate + UDP-N-acetyl-alpha-D-glucosamine (R00416, EC 2.7.7.23). Catalysed by UDP-N-acetylglucosamine/UDP-N-acetylgalactosamine diphosphorylase: UAP1L1 (137842730), UAP1 (137860470).

This pathway is O-Antigen nucleotide sugar biosynthesis - Anas acuta (northern pintail).
KEGG pathway aacu00541
Class: Metabolism > Glycan biosynthesis and metabolism

Modules complete in this genome
CMP-Neu5Ac/Neu5Gc biosynthesis, animals, UDP-GlcNAc => CMP-Neu5Ac => CMP-Neu5Gc (M00955)
GDP-L-Fuc biosynthesis, GDP-Man => GDP-L-Fuc (M01016)
